Ribosome - Solenopsis invicta (red fire ant)
KEGG pathway soc03010
Organism: Solenopsis invicta (red fire ant) (Eukaryotes > Animals > Insects > Hymenoptera)
Derived from the reference map by orthology, which does not show that the pathway is active here.
Class: Genetic Information Processing > Translation

## Genes
  113003965: small subunit ribosomal RNA [K01979]
  120359916: small subunit ribosomal RNA [K01979]
  120359917: small subunit ribosomal RNA [K01979]
  120359963: small subunit ribosomal RNA [K01979]
  120359982: small subunit ribosomal RNA [K01979]
  120359918: large subunit ribosomal RNA [K01982]
  120359981: large subunit ribosomal RNA [K01982]
  113003286: 5S ribosomal RNA [K01981]
  113003328: 5S ribosomal RNA [K01981]
  113003374: 5S ribosomal RNA [K01981]
  113003463: 5S ribosomal RNA [K01981]
  113003472: 5S ribosomal RNA [K01981]
  113003703: 5S ribosomal RNA [K01981]
  113003747: 5S ribosomal RNA [K01981]
  113003930: 5S ribosomal RNA [K01981]
  113003968: 5S ribosomal RNA [K01981]
  113004099: 5S ribosomal RNA [K01981]
  113004100: 5S ribosomal RNA [K01981]
  113004170: 5S ribosomal RNA [K01981]
  113004171: 5S ribosomal RNA [K01981]
  113004215: 5S ribosomal RNA [K01981]
  113004271: 5S ribosomal RNA [K01981]
  113004363: 5S ribosomal RNA [K01981]
  113004481: 5S ribosomal RNA [K01981]
  113004482: 5S ribosomal RNA [K01981]
  113004535: 5S ribosomal RNA [K01981]
  113004739: 5S ribosomal RNA [K01981]
  113004740: 5S ribosomal RNA [K01981]
  113004759: 5S ribosomal RNA [K01981]
  113004857: 5S ribosomal RNA [K01981]
  113005646: 5S ribosomal RNA [K01981]
  120357982: 5S ribosomal RNA [K01981]
  113003452: 5.8S ribosomal RNA [K01986]
  113005605: 5.8S ribosomal RNA [K01986]
  113005733: 5.8S ribosomal RNA [K01986]
  120359914: 5.8S ribosomal RNA [K01986]
  120359961: 5.8S ribosomal RNA [K01986]
  KEH20_r01 (64988705): s-rRNA [K26191]
  KEH20_r02 (64988704): l-rRNA [K26192]
  sta (105194043): 40S ribosomal protein SA [K02998]
  RpS2 (105193051): 40S ribosomal protein S2 [K02981]
  105195402: 40S ribosomal protein S2 [K02981]
  RpS3 (105195258): 40S ribosomal protein S3 [K02985]
  105203575: 40S ribosomal protein S3 [K02985]
  RpS3A (105195440): LOW QUALITY PROTEIN: 40S ribosomal protein S3a [K02984]
  RpS4 (105202661): 40S ribosomal protein S4 [K02987]
  RpS5a (105202365): 40S ribosomal protein S5 [K02989]
  RpS6 (105207624): 40S ribosomal protein S6 [K02991]
  105199397: 40S ribosomal protein S7 [K02993]
  105204653: 40S ribosomal protein S7-like [K02993]
  RpS8 (105201468): 40S ribosomal protein S8 [K02995]
  RpS9 (105208144): 40S ribosomal protein S9 [K02997]
  105198117: 40S ribosomal protein S10 [K02947]
  RpS11 (105203951): 40S ribosomal protein S11 [K02949]
  RpS12 (105195742): 40S ribosomal protein S12 [K02951]
  RpS13 (105204599): 40S ribosomal protein S13 [K02953]
  Rps14 (105205788): 40S ribosomal protein S14a [K02955]
  RpS15 (105207378): 40S ribosomal protein S15 [K02958]
  105198720: 40S ribosomal protein S15Aa [K02957]
  RpS16 (105202781): 40S ribosomal protein S16 [K02960]
  RpS17 (105207619): 40S ribosomal protein S17 [K02962]
  RpS18 (105196814): 40S ribosomal protein S18 [K02964]
  105193702: 40S ribosomal protein S19a [K02966]
  105198583: 40S ribosomal protein S19a [K02966]
  RpS20 (105207727): 40S ribosomal protein S20 [K02969]
  RpS21 (105195534): 40S ribosomal protein S21 [K02971]
  RpS23 (105202061): 40S ribosomal protein S23 [K02973]
  RpS24 (105205827): 40S ribosomal protein S24 [K02974]
  RpS25 (105195615): 40S ribosomal protein S25 isoform X2 [K02975]
  RpS26 (105203772): 40S ribosomal protein S26 [K02976]
  RpS27 (105203595): 40S ribosomal protein S27 [K02978]
  RpS27A (105195965): ubiquitin-40S ribosomal protein S27a isoform X2 [K02977]
  RpS28b (105196938): 40S ribosomal protein S28 [K02979]
  105196953: 40S ribosomal protein S28 [K02979]
  RpS29 (105203632): 40S ribosomal protein S29 [K02980]
  RpS30 (105199438): uncharacterized LOC105199438 [K02983]
  Rack1 (105193280): guanine nucleotide-binding protein subunit beta-like protein [K14753]
  mRpS2 (105202358): 28S ribosomal protein S2, mitochondrial [K02967]
  mRpS5 (105206159): 28S ribosomal protein S5, mitochondrial [K02988]
  mRpS6 (105202409): probable 28S ribosomal protein S6, mitochondrial [K02990]
  mRpS7 (105203221): 28S ribosomal protein S7, mitochondrial [K02992]
  mRpS10 (105194753): 28S ribosomal protein S10, mitochondrial [K02946]
  mRpS11 (105207490): 30S ribosomal protein S11 [K02948]
  tko (105199640): 40S ribosomal protein S12, mitochondrial [K02950]
  mRpS14 (105196281): 28S ribosomal protein S14, mitochondrial [K02954]
  bonsai (105193669): 28S ribosomal protein S15, mitochondrial [K02956]
  mRpS16 (105198478): probable 28S ribosomal protein S16, mitochondrial isoform X2 [K02959]
  mRpS17 (105202413): 28S ribosomal protein S17, mitochondrial [K02961]
  mRpS18A (105201432): 28S ribosomal protein S18a, mitochondrial [K02963]
  mRpS18C (105205308): 28S ribosomal protein S18c, mitochondrial [K02963]
  mRpS21 (105204832): 28S ribosomal protein S21, mitochondrial isoform X1 [K02970]
  mRpS18B (105193722): 28S ribosomal protein S18b, mitochondrial [K16174]
  mRpS22 (105205441): 28S ribosomal protein S22, mitochondrial isoform X1 [K17401]
  mRpS23 (105203195): probable 28S ribosomal protein S23, mitochondrial isoform X1 [K17402]
  mRpS24 (105199377): 28S ribosomal protein S24, mitochondrial isoform X3 [K17403]
  mRpS25 (105203433): probable 28S ribosomal protein S25, mitochondrial [K17404]
  mRpS26 (105196013): probable 28S ribosomal protein S26, mitochondrial [K17405]
  105196211: 28S ribosomal protein S27, mitochondrial [K17406]
  mRpS28 (105200479): 28S ribosomal protein S28, mitochondrial [K17407]
  mRpS29 (105195153): 28S ribosomal protein S29, mitochondrial [K17408]
  mRpS30 (105200797): 28S ribosomal protein S30, mitochondrial [K17409]
  mRpS31 (105205818): 28S ribosomal protein S31, mitochondrial isoform X1 [K17410]
  mRpS33 (105205226): 28S ribosomal protein S33, mitochondrial [K17411]
  mRpS34 (105197384): uncharacterized protein LOC105197384 [K17412]
  mRpS35 (105204873): 28S ribosomal protein S35, mitochondrial [K17413]
  105201673: 28S ribosomal protein S36, mitochondrial isoform X1 [K17414]
  105196711: coiled-coil-helix-coiled-coil-helix domain-containing protein 1 [K27290]
  105207451: uncharacterized protein LOC105207451 [K16830]
  105193815: protein PTCD3 homolog, mitochondrial [K17659]
  RpL3 (105200815): 60S ribosomal protein L3 [K02925]
  RpL4 (105203034): 60S ribosomal protein L4 [K02930]
  RpL5 (105201159): 60S ribosomal protein L5 [K02932]
  RpL6 (105205724): 60S ribosomal protein L6 isoform X2 [K02934]
  RpL7 (105205721): 60S ribosomal protein L7 [K02937]
  RpL7A (105193625): 60S ribosomal protein L7a [K02936]
  RpL8 (105196372): 60S ribosomal protein L8 [K02938]
  RpL9 (105200255): 60S ribosomal protein L9 [K02940]
  RpL10 (105196408): 60S ribosomal protein L10 [K02866]
  RpL10Ab (105207695): 60S ribosomal protein L10a [K02865]
  RpL11 (105201198): 60S ribosomal protein L11 [K02868]
  RpL12 (105207531): 60S ribosomal protein L12 [K02870]
  RpL13 (105196865): 60S ribosomal protein L13 [K02873]
  RpL13A (105202405): 60S ribosomal protein L13a [K02872]
  RpL14 (105201324): 60S ribosomal protein L14 [K02875]
  RpL15 (105199992): 60S ribosomal protein L15 [K02877]
  RpL17 (105194260): 60S ribosomal protein L17 [K02880]
  RpL18 (105198518): LOW QUALITY PROTEIN: 60S ribosomal protein L18 [K02883]
  RpL18A (105193577): 60S ribosomal protein L18a [K02882]
  RpL19 (105195490): 60S ribosomal protein L19 [K02885]
  RpL21 (105199063): 60S ribosomal protein L21 [K02889]
  105207442: 60S ribosomal protein L22 [K02891]
  RpL23 (105197477): 60S ribosomal protein L23 [K02894]
  RpL23A (105194052): 60S ribosomal protein L23a [K02893]
  RpL24 (105195707): 60S ribosomal protein L24 [K02896]
  RpL24-like (105200733): probable ribosome biogenesis protein RLP24 [K02896]
  RpL26 (105202542): 60S ribosomal protein L26 isoform X1 [K02898]
  RpL27 (105202681): 60S ribosomal protein L27 isoform X1 [K02901]
  RpL27A (105194016): 60S ribosomal protein L27a [K02900]
  RpL28 (105204232): 60S ribosomal protein L28 [K02903]
  RpL29 (105203064): 60S ribosomal protein L29-1 [K02905]
  RpL30 (105196001): 60S ribosomal protein L30 [K02908]
  RpL31 (105201391): 60S ribosomal protein L31 [K02910]
  RpL32 (105205973): 60S ribosomal protein L32 [K02912]
  105194210: 60S ribosomal protein L34 [K02915]
  RpL35 (105204919): 60S ribosomal protein L35 [K02918]
  RpL35A (105197132): 60S ribosomal protein L35a [K02917]
  RpL36 (105195189): 60S ribosomal protein L36 [K02920]
  RpL37a (105198853): 60S ribosomal protein L37 [K02922]
  RpL37A (105202047): 60S ribosomal protein L37a [K02921]
  RpL38 (105194512): 60S ribosomal protein L38 [K02923]
  RpL39 (105207945): 60S ribosomal protein L39 [K02924]
  RpL40 (105207537): ubiquitin-60S ribosomal protein L40 [K02927]
  RpL36A (105194287): 60S ribosomal protein L44 [K02929]
  RpLP0 (105194012): 60S acidic ribosomal protein P0 [K02941]
  RpLP1 (105198985): 60S acidic ribosomal protein P1 [K02942]
  RpLP2 (105195737): 60S acidic ribosomal protein P2 [K02943]
  mRpL1 (105201466): 39S ribosomal protein L1, mitochondrial [K02863]
  mRpL2 (105198801): 39S ribosomal protein L2, mitochondrial [K02886]
  mRpL3 (105208072): 39S ribosomal protein L3, mitochondrial [K02906]
  mRpL4 (105194851): 39S ribosomal protein L4, mitochondrial isoform X1 [K02926]
  mRpL9 (105192950): 39S ribosomal protein L9, mitochondrial [K02939]
  mRpL10 (105196728): 39S ribosomal protein L10, mitochondrial isoform X2 [K02864]
  mRpL11 (105204782): 39S ribosomal protein L11, mitochondrial [K02867]
  mRpL12 (105199111): 39S ribosomal protein L12, mitochondrial [K02935]
  mRpL13 (105202875): 39S ribosomal protein L13, mitochondrial [K02871]
  mRpL14 (105200493): 39S ribosomal protein L14, mitochondrial [K02874]
  mRpL15 (105205409): 39S ribosomal protein L15, mitochondrial [K02876]
  mRpL16 (105196578): 39S ribosomal protein L16, mitochondrial [K02878]
  mRpL17 (105197788): 39S ribosomal protein L17, mitochondrial [K02879]
  mRpL18 (105193556): 39S ribosomal protein L18, mitochondrial [K02881]
  mRpL19 (105195205): 39S ribosomal protein L19, mitochondrial [K02884]
  mRpL20 (105192813): 39S ribosomal protein L20, mitochondrial [K02887]
  mRpL21 (105199341): 39S ribosomal protein L21, mitochondrial [K02888]
  mRpL22 (105207946): 39S ribosomal protein L22, mitochondrial [K02890]
  mRpL23 (105208156): probable 39S ribosomal protein L23, mitochondrial [K02892]
  mRpL24 (105195117): probable 39S ribosomal protein L24, mitochondrial [K02895]
  mRpL27 (105201156): 39S ribosomal protein L27, mitochondrial isoform X1 [K02899]
  mRpL28 (105194325): 39S ribosomal protein L28, mitochondrial [K02902]
  mRpL30 (105195974): 39S ribosomal protein L30, mitochondrial [K02907]
  mRpL32 (105195423): 39S ribosomal protein L32, mitochondrial isoform X1 [K02911]
  mRpL33 (105198767): 39S ribosomal protein L33, mitochondrial [K02913]
  mRpL34 (105195475): 39S ribosomal protein L34, mitochondrial isoform X1 [K02914]
  mRpL35 (105203074): 39S ribosomal protein L35, mitochondrial [K02916]
  mRpL37 (105200192): 39S ribosomal protein L37, mitochondrial [K17418]
  mRpL38 (105202529): 39S ribosomal protein L38, mitochondrial [K17419]
  mRpL39 (105202212): 39S ribosomal protein L39, mitochondrial [K17420]
  mRpL40 (105197796): 39S ribosomal protein L40, mitochondrial isoform X1 [K17421]
  mRpL41 (105199629): 39S ribosomal protein L41, mitochondrial [K17422]
  mRpL42 (105199403): 39S ribosomal protein L42, mitochondrial [K17423]
  mRpL43 (105207998): 39S ribosomal protein L43, mitochondrial [K17424]
  mRpL44 (105201507): 39S ribosomal protein L44, mitochondrial [K17425; EC 3.1.26.-]
  mRpL45 (105194416): probable 39S ribosomal protein L45, mitochondrial [K17426]
  mRpL46 (105208075): 39S ribosomal protein L46, mitochondrial [K17427]
  mRpL47 (105200978): 39S ribosomal protein L47, mitochondrial [K17428]
  mRpL48 (105207654): uncharacterized protein LOC105207654 [K17429]
  mRpL49 (105197974): probable 39S ribosomal protein L49, mitochondrial [K17430]
  mRpL50 (105202721): 39S ribosomal protein L50, mitochondrial isoform X1 [K17431]
  mRpL51 (105193820): 39S ribosomal protein L51, mitochondrial [K17432]
  mRpL52 (105198214): 39S ribosomal protein L52, mitochondrial [K17433]
  mRpL53 (105208283): 39S ribosomal protein L53, mitochondrial [K17434]
  mRpL54 (113005636): 39S ribosomal protein L54, mitochondrial [K17435]
  mRpL55 (105207254): uncharacterized protein LOC105207254 [K17436]
  105195210: ribosomal protein 63, mitochondrial [K29076]
  105198002: peptidyl-tRNA hydrolase ICT1, mitochondrial [K15033; EC 3.1.1.29]
  CRIF (105193050): growth arrest and DNA damage-inducible proteins-interacting protein 1 [K29077]
